A KEGG organism pathway
Organism: Campylobacter geochelonis (Prokaryotes > Bacteria > Campylobacterota > Campylobacter)
Genes are placed on KEGG's reference pathway by orthology. The organism may not use every step.

## Reaction sequence 1
1. Oxaloacetate => Phosphoenolpyruvate. ATP + Oxaloacetate <=> ADP + Phosphoenolpyruvate + CO2 (R00341, EC 4.1.1.49). Catalysed by phosphoenolpyruvate carboxykinase (ATP): pckA (CGEO_0580).
2. Phosphoenolpyruvate <=> 2-Phospho-D-glycerate. 2-Phospho-D-glycerate <=> Phosphoenolpyruvate + H2O (R00658, EC 4.2.1.11). Catalysed by enolase 1/2/3: eno (CGEO_1860).
3. 2-Phospho-D-glycerate <=> 3-Phospho-D-glycerate (R01518, EC 5.4.2.12). Catalysed by 2,3-bisphosphoglycerate-independent phosphoglycerate mutase: pgm (CGEO_1638).
4. 3-Phospho-D-glycerate <=> 3-Phospho-D-glyceroyl phosphate. ATP + 3-Phospho-D-glycerate <=> ADP + 3-Phospho-D-glyceroyl phosphate (R01512, EC 2.7.2.3). Catalysed by phosphoglycerate kinase: pgk (CGEO_1592).
5. 3-Phospho-D-glyceroyl phosphate <=> D-Glyceraldehyde 3-phosphate. D-Glyceraldehyde 3-phosphate + Orthophosphate + NAD+ <=> 3-Phospho-D-glyceroyl phosphate + NADH + H+ (R01061, EC 1.2.1.12). Catalysed by glyceraldehyde 3-phosphate dehydrogenase (phosphorylating): gapA (CGEO_1593).
6. D-Glyceraldehyde 3-phosphate <=> Glycerone phosphate (R01015, EC 5.3.1.1). Catalysed by triosephosphate isomerase (TIM): tpiA (CGEO_1591).
7. Glycerone phosphate + D-Glyceraldehyde 3-phosphate <=> D-Fructose 1,6-bisphosphate. D-Fructose 1,6-bisphosphate <=> Glycerone phosphate + D-Glyceraldehyde 3-phosphate (R01068, EC 4.1.2.13). Catalysed by fructose-bisphosphate aldolase, class II: fbaA (CGEO_0763).
8. D-Fructose 1,6-bisphosphate => D-Fructose 6-phosphate. D-Fructose 1,6-bisphosphate + H2O <=> D-Fructose 6-phosphate + Orthophosphate (R00762, EC 3.1.3.11). Catalysed by fructose-1,6-bisphosphatase I: fbp (CGEO_1363).

## Reaction sequence 2 (genes listed for only part of it)
1. alpha-D-Glucose => alpha-D-Glucose 6-phosphate. Reaction R01786 or R02189 or R09085. No gene is listed for this step.
2. alpha-D-Glucose 6-phosphate <=> D-Fructose 6-phosphate (R13199, EC 5.3.1.9). Catalysed by glucose-6-phosphate isomerase: pgi (CGEO_1434).
3. D-Fructose 6-phosphate => D-Fructose 1,6-bisphosphate. Reaction R00756 or R05805. No gene is listed for this step.
4. D-Fructose 1,6-bisphosphate <=> Glycerone phosphate + D-Glyceraldehyde 3-phosphate. Reaction R01068 (fbaA), as in step 7 of reaction sequence 1.
5. Glycerone phosphate <=> D-Glyceraldehyde 3-phosphate. Reaction R01015 (tpiA), as in step 6 of reaction sequence 1.
6. D-Glyceraldehyde 3-phosphate <=> 3-Phospho-D-glyceroyl phosphate. Reaction R01061 (gapA), as in step 5 of reaction sequence 1.
7. 3-Phospho-D-glyceroyl phosphate <=> 3-Phospho-D-glycerate. Reaction R01512 (pgk), as in step 4 of reaction sequence 1.
8. 3-Phospho-D-glycerate <=> 2-Phospho-D-glycerate. Reaction R01518 (pgm), as in step 3 of reaction sequence 1.
9. 2-Phospho-D-glycerate <=> Phosphoenolpyruvate. Reaction R00658 (eno), as in step 2 of reaction sequence 1.
10. Phosphoenolpyruvate => Pyruvate. ATP + Pyruvate <=> ADP + Phosphoenolpyruvate (R00200, EC 2.7.1.40). Catalysed by pyruvate kinase: pykF (CGEO_0558).

## Further reactions
Pyruvate <=> Acetyl-CoA. 2 Reduced ferredoxin + Acetyl-CoA + CO2 + 2 H+ <=> 2 Oxidized ferredoxin + Pyruvate + CoA (R01196, EC 1.2.7.1, 1.2.7.11). Catalysed by 2-oxoglutarate/2-oxoacid ferredoxin oxidoreductase subunit alpha: oorA (CGEO_1029); 2-oxoglutarate/2-oxoacid ferredoxin oxidoreductase subunit beta: oorB (CGEO_1028); pyruvate-ferredoxin/flavodoxin oxidoreductase: por (CGEO_1697).
alpha-D-Glucose 6-phosphate <=> beta-D-Glucose 6-phosphate (R02739, EC 5.3.1.9). Catalysed by glucose-6-phosphate isomerase: pgi.
alpha-D-Glucose 6-phosphate <=> beta-D-Fructose 6-phosphate (R02740, EC 5.3.1.9). Catalysed by glucose-6-phosphate isomerase: pgi.
D-Glucose 1-phosphate <=> alpha-D-Glucose 6-phosphate (R00959, EC 5.4.2.2). Catalysed by phosphomannomutase / phosphoglucomutase: CGEO_0900.

Name of this pathway: Glycolysis / Gluconeogenesis - Campylobacter geochelonis
KEGG pathway cgeo00010
Class: Metabolism > Carbohydrate metabolism

## Modules complete in this genome
Glycolysis, core module involving three-carbon compounds (M00002)
Gluconeogenesis, oxaloacetate => fructose-6P (M00003)
Pyruvate oxidation, pyruvate => acetyl-CoA (M00307)
